Organism: Aquilegia oxysepala
Source: MapMan bin assignment (PLAZA 5.0)

Genes assigned to this bin (1):
- Aqoxy3G00578

MapMan bin: Coenzyme metabolism > phylloquinone biosynthesis > multifunctional phylloquinone biosynthesis protein (PHYLLO)
Identifier: 7.14.3
Parent bin: Coenzyme metabolism > phylloquinone biosynthesis
